One subsystem of Acinetobacter_bereziniae_strain_XH901_SEED_model (emmamglass/reconstructor), a genome-scale metabolic model of Acinetobacter bereziniae: 3 reactions and 4 genes.
The model file names no subsystems; reactions are grouped by the subsystem or pathway that their identifiers have in BiGG, VMH, KEGG or MetaCyc, so a group may be only a fragment of its pathway.

reaction | equation | compartment | EC | gene rule | PMID
R Butane 2 3 diol NAD plus oxidoreductase | NAD + BDOH <=> NADH + H+ + ACTN | cytosol_0 | 1.1.1.4 | fig|106648.24.peg.3354 | -
Acetoin racemase | ACTN <=> (S)-Acetoin | cytosol_0 | 5.1.2.4 | fig|106648.24.peg.3561 | -
Acetoacetate:CoA ligase (AMP-forming) | ATP + CoA + Acetoacetate => PPi + AMP + H+ + Acetoacetyl-CoA | cytosol_0 | 6.2.1.16 | (fig|106648.24.peg.225 or fig|106648.24.peg.1550) and unknown gene | -

Subsystem: Butanoate metabolism